Carnitine biosynthesis in Acipenser ruthenus

Class: Amine and polyamine biosynthesis. Proteins placed by automatic annotation (unreviewed entries).

Other members. Genes: EOD39_5384 (A0A444UEB6), EOD39_4734 (A0A444UH82)
